# Folate biosynthesis - Halobacteriovorax marinus
KEGG pathway bmx00790
Organism: Halobacteriovorax marinus (Prokaryotes > Bacteria > Bdellovibrionota > Halobacteriovorax)
Genes are placed on KEGG's reference pathway by orthology. The organism may not use every step.
Class: Metabolism > Metabolism of cofactors and vitamins

PreQ1 biosynthesis, GTP => 7-Aminomethyl-7-deazaguanine (module M00988, complete in this genome):
1) GTP => Formamidopyrimidine nucleoside triphosphate. GTP + H2O <=> Formamidopyrimidine nucleoside triphosphate (R00428, EC 3.5.4.16). Catalysed by GTP cyclohydrolase IB: BMS_2630.
2) Formamidopyrimidine nucleoside triphosphate => 2,5-Diaminopyrimidine nucleoside triphosphate. Formamidopyrimidine nucleoside triphosphate + H2O <=> 2,5-Diaminopyrimidine nucleoside triphosphate + Formate (R05046, EC 3.5.4.16). Catalysed by GTP cyclohydrolase IB: BMS_2630.
3) 2,5-Diaminopyrimidine nucleoside triphosphate <=> 2,5-Diamino-6-(5'-triphosphoryl-3',4'-trihydroxy-2'-oxopentyl)-amino-4-oxopyrimidine (R05048, EC 3.5.4.16). Catalysed by GTP cyclohydrolase IB: BMS_2630.
4) 2,5-Diamino-6-(5'-triphosphoryl-3',4'-trihydroxy-2'-oxopentyl)-amino-4-oxopyrimidine => 7,8-Dihydroneopterin 3'-triphosphate. 7,8-Dihydroneopterin 3'-triphosphate + H2O <=> 2,5-Diamino-6-(5'-triphosphoryl-3',4'-trihydroxy-2'-oxopentyl)-amino-4-oxopyrimidine (R04639, EC 3.5.4.16). Catalysed by GTP cyclohydrolase IB: BMS_2630.
5) 7,8-Dihydroneopterin 3'-triphosphate => 6-Carboxy-5,6,7,8-tetrahydropterin. 7,8-Dihydroneopterin 3'-triphosphate + H2O <=> 6-Carboxy-5,6,7,8-tetrahydropterin + Acetaldehyde + Triphosphate (R09959, EC 4.1.2.50). Catalysed by 6-pyruvoyltetrahydropterin/6-carboxytetrahydropterin synthase: BMS_2613.
6) 6-Carboxy-5,6,7,8-tetrahydropterin => 7-Carboxy-7-carbaguanine. 6-Carboxy-5,6,7,8-tetrahydropterin <=> 7-Carboxy-7-carbaguanine + Ammonia (R10002, EC 4.3.99.3). Catalysed by 7-carboxy-7-deazaguanine synthase: BMS_2203.
7) 7-Carboxy-7-carbaguanine => 7-Cyano-7-carbaguanine. 2 ATP + Ammonia + 7-Carboxy-7-carbaguanine <=> 2 AMP + 2 Diphosphate + 7-Cyano-7-carbaguanine (R09978, EC 6.3.4.20). Catalysed by 7-cyano-7-deazaguanine synthase: BMS_2513.
8) 7-Cyano-7-carbaguanine => 7-Aminomethyl-7-carbaguanine. 7-Aminomethyl-7-carbaguanine + 2 NADP+ <=> 7-Cyano-7-carbaguanine + 2 NADPH + 2 H+ (R07605, EC 1.7.1.13). Catalysed by 7-cyano-7-deazaguanine reductase: BMS_2143.

Tetrahydrofolate biosynthesis, GTP => THF (module M00126, partly present):
1) GTP => Formamidopyrimidine nucleoside triphosphate. Reaction R00428 (BMS_2630), as in step 1 of module M00988.
2) Formamidopyrimidine nucleoside triphosphate => 2,5-Diaminopyrimidine nucleoside triphosphate. Reaction R05046 (BMS_2630), as in step 2 of module M00988.
3) 2,5-Diaminopyrimidine nucleoside triphosphate => 2,5-Diamino-6-(5'-triphosphoryl-3',4'-trihydroxy-2'-oxopentyl)-amino-4-oxopyrimidine. Reaction R05048 (BMS_2630), as in step 3 of module M00988.
4) 2,5-Diamino-6-(5'-triphosphoryl-3',4'-trihydroxy-2'-oxopentyl)-amino-4-oxopyrimidine => 7,8-Dihydroneopterin 3'-triphosphate. Reaction R04639 (BMS_2630), as in step 4 of module M00988.
5) 7,8-Dihydroneopterin 3'-triphosphate => Dihydroneopterin phosphate. Reaction R04638. No gene is listed for this step.
6) Dihydroneopterin phosphate => 7,8-Dihydroneopterin. Reaction R04621. No gene is listed for this step.
- Alternative to steps 5-6: 7,8-Dihydroneopterin 3'-triphosphate => 7,8-Dihydroneopterin. 7,8-Dihydroneopterin 3'-triphosphate + 3 H2O <=> 7,8-Dihydroneopterin + 3 Orthophosphate (R04620, EC 3.1.3.1). Catalysed by alkaline phosphatase: phoB (BMS_1913).
7) 7,8-Dihydroneopterin => 6-(Hydroxymethyl)-7,8-dihydropterin. Reaction R03504. No gene is listed for this step.
8) 6-(Hydroxymethyl)-7,8-dihydropterin => 6-Hydroxymethyl-7,8-dihydropterin diphosphate. ATP + 6-(Hydroxymethyl)-7,8-dihydropterin <=> AMP + 6-Hydroxymethyl-7,8-dihydropterin diphosphate (R03503, EC 2.7.6.3). Catalysed by 2-amino-4-hydroxy-6-hydroxymethyldihydropteridine diphosphokinase: folK (BMS_3395).
9) From the product of step 7: 6-(Hydroxymethyl)-7,8-dihydropterin => Dihydropteroate. 6-(Hydroxymethyl)-7,8-dihydropterin + 4-Aminobenzoate <=> Dihydropteroate + H2O (R03066, EC 2.5.1.15). Catalysed by dihydropteroate synthase: folP (BMS_1778).
10) From the product of step 8: 6-Hydroxymethyl-7,8-dihydropterin diphosphate => Dihydropteroate. 6-Hydroxymethyl-7,8-dihydropterin diphosphate + 4-Aminobenzoate <=> Diphosphate + Dihydropteroate (R03067, EC 2.5.1.15). Catalysed by dihydropteroate synthase: folP.
11) Dihydropteroate => Dihydrofolate. ATP + Dihydropteroate + L-Glutamate <=> ADP + Orthophosphate + Dihydrofolate (R02237, EC 6.3.2.12, 6.3.2.17). Catalysed by dihydrofolate synthase / folylpolyglutamate synthase: BMS_1883.
12) Dihydrofolate <=> Tetrahydrofolate. Tetrahydrofolate + NAD+ <=> Dihydrofolate + NADH + H+ (R00936, EC 1.5.1.3). Catalysed by dihydrofolate reductase: folA (BMS_1684). Alternatively: Tetrahydrofolate + NADP+ <=> Dihydrofolate + NADPH + H+ (R00939, EC 1.5.1.3). Catalysed by dihydrofolate reductase: folA.

Further reactions:
- GTP => 2,5-Diamino-6-(5-phospho-D-ribosylamino)pyrimidin-4(3H)-one. GTP + 4 H2O <=> Formate + 2,5-Diamino-6-(5-phospho-D-ribosylamino)pyrimidin-4(3H)-one + 2 Orthophosphate (R00425, EC 3.5.4.25). Catalysed by 3,4-dihydroxy 2-butanone 4-phosphate synthase / GTP cyclohydrolase II: ribA (BMS_0015).
- 7,8-Dihydroneopterin 3'-triphosphate => 6-Pyruvoyltetrahydropterin. 7,8-Dihydroneopterin 3'-triphosphate <=> 6-Pyruvoyltetrahydropterin + Triphosphate (R04286, EC 4.2.3.12). Catalysed by 6-pyruvoyltetrahydropterin/6-carboxytetrahydropterin synthase: BMS_2613.
- GTP => (8S)-3',8-Cyclo-7,8-dihydroguanosine 5'-triphosphate. GTP + S-Adenosyl-L-methionine + Reduced acceptor <=> (8S)-3',8-Cyclo-7,8-dihydroguanosine 5'-triphosphate + 5'-Deoxyadenosine + L-Methionine + Acceptor (R09394, EC 4.1.99.22). Catalysed by GTP 3',8-cyclase: moaA (BMS_1165).
- (8S)-3',8-Cyclo-7,8-dihydroguanosine 5'-triphosphate => Precursor Z. (8S)-3',8-Cyclo-7,8-dihydroguanosine 5'-triphosphate + H2O <=> Precursor Z + Diphosphate (R11372, EC 4.6.1.17). Catalysed by cyclic pyranopterin monophosphate synthase: moaC (BMS_1166).
- Adenylated molybdopterin => Molybdoenzyme molybdenum cofactor. Adenylated molybdopterin + Molybdate <=> Molybdoenzyme molybdenum cofactor + AMP + H2O (R09735, EC 2.10.1.1). Catalysed by molybdopterin molybdotransferase: moeA (BMS_1407).
- Dihydrofolate <=> Folate. Dihydrofolate + NAD+ <=> Folate + NADH + H+ (R02235, EC 1.5.1.3). Catalysed by dihydrofolate reductase: folA.
- Folate => Tetrahydrofolate. Tetrahydrofolate + 2 NAD+ <=> Folate + 2 NADH + 2 H+ (R00937, EC 1.5.1.3). Catalysed by dihydrofolate reductase: folA.
- Tetrahydrofolate <=> THF-L-glutamate. ATP + Tetrahydrofolate + L-Glutamate <=> ADP + Orthophosphate + THF-L-glutamate (R00942, EC 6.3.2.17). Catalysed by dihydrofolate synthase / folylpolyglutamate synthase: BMS_1883.
- Folate => Tetrahydrofolate. Tetrahydrofolate + 2 NADP+ <=> Folate + 2 NADPH + 2 H+ (R00940, EC 1.5.1.3). Catalysed by dihydrofolate reductase: folA.
- Dihydrofolate <=> Folate. Dihydrofolate + NADP+ <=> Folate + NADPH + H+ (R02236, EC 1.5.1.3). Catalysed by dihydrofolate reductase: folA.
- 4a-Hydroxytetrahydrobiopterin => Dihydrobiopterin. 4a-Hydroxytetrahydrobiopterin <=> Dihydrobiopterin + H2O (R04734, EC 4.2.1.96). Catalysed by 4a-hydroxytetrahydrobiopterin dehydratase: BMS_1625.
- 7,8-Dihydrobiopterin => Tetrahydrobiopterin. Tetrahydrobiopterin + NADP+ <=> 7,8-Dihydrobiopterin + NADPH + H+ (R11765, EC 1.5.1.3). Catalysed by dihydrofolate reductase: folA.
- Chorismate => 4-Amino-4-deoxychorismate. Chorismate + L-Glutamine <=> 4-Amino-4-deoxychorismate + L-Glutamate (R01716, EC 2.6.1.85). Catalysed by para-aminobenzoate synthetase component II: trpG (BMS_1881); para-aminobenzoate synthetase component I: pabB (BMS_2709).
- THF-polyglutamate <=> THF-polyglutamate. ATP + THF-polyglutamate(n) + L-Glutamate <=> ADP + Orthophosphate + THF-polyglutamate(n+1) (R04241, EC 6.3.2.17). Catalysed by dihydrofolate synthase / folylpolyglutamate synthase: BMS_1883.

Compounds on the reference map, across all species:
GTP; Tetrahydrofolate; 5-Phospho-alpha-D-ribose 1-diphosphate; 4-Hydroxybenzoate; Chorismate; Glycolaldehyde; Dihydrobiopterin; Tetrahydrobiopterin; Dihydrofolate; Folate; 4-Aminobenzoate; Sepiapterin; Dihydropteroate; 5,6,7,8-Tetrahydromethanopterin; 6-(Hydroxymethyl)-7,8-dihydropterin; 2,5-Diamino-6-(5-phospho-D-ribosylamino)pyrimidin-4(3H)-one; Pyrimidodiazepine; 7,8-Dihydrobiopterin; THF-polyglutamate; 6-Pyruvoyltetrahydropterin; 6-Lactoyl-5,6,7,8-tetrahydropterin; 6-Hydroxymethyl-7,8-dihydropterin diphosphate; 7,8-Dihydroneopterin; 7,8-Dihydroneopterin 3'-triphosphate; Formamidopyrimidine nucleoside triphosphate; 2,5-Diaminopyrimidine nucleoside triphosphate; Molybdopterin; Dihydroneopterin phosphate; Neopterin; 7,8-Dihydromethanopterin; 2,5-Diamino-6-(5'-triphosphoryl-3',4'-trihydroxy-2'-oxopentyl)-amino-4-oxopyrimidine; Biopterin; THF-L-glutamate; 4-Amino-4-deoxychorismate; 4a-Hydroxytetrahydrobiopterin; 7-Cyano-7-carbaguanine; 7-Aminomethyl-7-carbaguanine; Molybdoenzyme molybdenum cofactor; Precursor Z; Tetrahydrosarcinapterin; Adenylated molybdopterin; Guanylyl molybdenum cofactor; 6-Carboxy-5,6,7,8-tetrahydropterin; 7-Carboxy-7-carbaguanine; L-threo-Tetrahydrobiopterin; 4-(beta-D-Ribofuranosyl)aniline 5'-phosphate; N-[(7,8-Dihydropterin-6-yl)methyl]-4-(beta-D-ribofuranosyl)aniline 5'-phosphate; 7,8-Dihydroneopterin 2'-phosphate; 7,8-Dihydroneopterin 2',3'-cyclic phosphate; 5,6,7,8-Tetrahydromonapterin; 7,8-Dihydromonapterin; 7,8-Dihydroxanthopterin; 7,8-Dihydromonapterin 3'-triphosphate; 4-(beta-D-Ribofuranosyl)phenol 5'-phosphate; (8S)-3',8-Cyclo-7,8-dihydroguanosine 5'-triphosphate; Cytidylyl molybdenum cofactor; Thio-molybdenum cofactor; 6-(1'-Hydroxy-2'-oxopropyl)-tetrahydropterin

Modules complete in this genome:
- PreQ1 biosynthesis, GTP => 7-Aminomethyl-7-deazaguanine (M00988)

Related pathways:
- Purine metabolism; Benzoate degradation; Phenylalanine, tyrosine and tryptophan biosynthesis; One carbon pool by folate; Methane metabolism
